Gut microbiome atlas model msp_0407: Fructose and mannose metabolism
Organism: unclassified Gemmiger (metagenomic species pangenome msp_0407)
10 reactions.
The model file names no subsystems; reactions are grouped by the subsystem or pathway that their identifiers have in BiGG, VMH, KEGG or MetaCyc, so a group may be only a fragment of its pathway.

- L-Fuculose1-phosphate <-> Glycerone-phosphate + L-Lactaldehyde in the cytosol. L-Fuculose-1-phosphate lactaldehyde-lyase (EC 4.1.2.17), no gene assigned.
- NAD + Sorbitol 6-phosphate <-> NADH + H+ + D-fructose-6-phosphate in the cytosol. D-sorbitol-6-phosphate:NAD 2-oxidoreductase (EC 1.1.1.140), no gene assigned.
- H+ + D-Mannose + Protein N-pros-phosphohistidine -> D-mannose-6-phosphate + Protein histidine in the cytosol. Protein-N(pai)-phosphohistidine:sugar N(pai)-phosphotransferase (EC 2.7.1.69), no gene assigned.
- D-mannose-6-phosphate <-> D-Mannose1-phosphate in the cytosol. D-Mannose 6-phosphate 1,6-phosphomutase (EC 5.4.2.8), no gene assigned.
- GTP + D-Mannose1-phosphate <-> PPi + GDP-mannose in the cytosol. GTP:alpha-D-mannose-1-phosphate guanylyltransferase (EC 2.7.7.13), no gene assigned.
- GDP-mannose -> H2O + GDP-4-dehydro-D-rhamnose in the cytosol. GDPmannose 4,6-hydro-lyase (EC 4.2.1.47), no gene assigned.
- NADPH + H+ + GDP-4-dehydro-D-rhamnose -> NADP + GDP-L-fucose in the cytosol. GDP-L-fucose:NADP+ 4-oxidoreductase (3,5-epimerizing) (EC 1.1.1.271), no gene assigned.
- H+ + D-Fructose + Protein N-pros-phosphohistidine -> D-fructose-1-phosphate + Protein histidine in the cytosol. Protein-N(pai)-phosphohistidine:sugar N(pai)-phosphotransferase (EC 2.7.1.69), no gene assigned.
- ATP + D-fructose-1-phosphate -> ADP + D-fructose-1,6-bisphosphate in the cytosol. ATP:D-fructose-1-phosphate 6-phosphotransferase (EC 2.7.1.56), no gene assigned.
- D-fructose-1-phosphate -> Glycerone-phosphate + D-Glyceraldehyde in the cytosol. D-Fructose 1-phosphate D-glyceraldehyde-3-phosphate-lyase (EC 4.1.2.13), no gene assigned.